Organism: Aerococcus agrisoli. Proteins placed by automatic annotation (unreviewed entries).

Sub-pathway: L-homoserine from L-aspartate
Step 1 of 3: aspartate kinase (EC 2.7.2.4). Genes: EF384_06985 (A0A3N4GIC8)
  L-aspartate + ATP = 4-phospho-L-aspartate + ADP [RHEA:23776]
Step 2 of 3: aspartate-semialdehyde dehydrogenase (EC 1.2.1.11). Genes: asd (EF384_04570, A0A3N4H6B9)
  L-aspartate 4-semialdehyde + phosphate + NADP(+) = 4-phospho-L-aspartate + NADPH + H(+) [RHEA:24284]
Step 3 of 3: homoserine dehydrogenase (EC 1.1.1.3). Genes: EF384_03870 (A0A3N4GHD4)
  L-homoserine + NADP(+) = L-aspartate 4-semialdehyde + NADPH + H(+) [RHEA:15761]

Sub-pathway: O-acetyl-L-homoserine from L-homoserine
Step 1 of 1: homoserine O-acetyltransferase (EC 2.3.1.31). Genes: metA (EF384_03930, A0A3N4GDJ4)
  L-homoserine + acetyl-CoA = O-acetyl-L-homoserine + CoA [RHEA:13701]

Pathway: L-methionine biosynthesis via de novo pathway (amino-acid biosynthesis) in Aerococcus agrisoli.
